L-tryptophan biosynthesis in Helicobacter hepaticus ATCC 51449

Class: Amino-acid biosynthesis. Proteins placed by automatic annotation (unreviewed entries).

Sub-pathway: L-tryptophan from chorismate
Step 2 of 5: anthranilate phosphoribosyltransferase (EC 2.4.2.18). Genes: trpD (HH_0314, Q7VJC9)
  N-(5-phospho-beta-D-ribosyl)anthranilate + diphosphate = 5-phospho-alpha-D-ribose 1-diphosphate + anthranilate [RHEA:11768]
Step 4 of 5: indole-3-glycerol-phosphate synthase (EC 4.1.1.48). Genes: HH_0986 (Q7VHI1)
  1-(2-carboxyphenylamino)-1-deoxy-D-ribulose 5-phosphate + H(+) = (1S,2R)-1-C-(indol-3-yl)glycerol 3-phosphate + CO2 + H2O [RHEA:23476]
Step 4 of 5: indole-3-glycerol-phosphate synthase (EC 4.1.1.48); phosphoribosylanthranilate isomerase (EC 5.3.1.24). Genes: trpC (HH_0002, Q7VK90)
  1-(2-carboxyphenylamino)-1-deoxy-D-ribulose 5-phosphate + H(+) = (1S,2R)-1-C-(indol-3-yl)glycerol 3-phosphate + CO2 + H2O [RHEA:23476]
  N-(5-phospho-beta-D-ribosyl)anthranilate = 1-(2-carboxyphenylamino)-1-deoxy-D-ribulose 5-phosphate [RHEA:21540]
